A KEGG organism pathway
Organism: Nocardiopsis exhalans (Prokaryotes > Bacteria > Actinomycetota > Nocardiopsis)
The steps and any description are KEGG's general ones. This genome's genes are matched to them by orthology.

[Reactions]
- di-trans,poly-cis-Undecaprenyl diphosphate => di-trans,poly-cis-Undecaprenyl phosphate. di-trans,poly-cis-Undecaprenyl diphosphate + H2O <=> di-trans,poly-cis-Undecaprenyl phosphate + Orthophosphate (R05627, EC 3.6.1.27). Catalysed by undecaprenyl-diphosphatase: NE857_27560.
- UDP-N-acetyl-D-glucosamine + di-trans,poly-cis-Undecaprenyl phosphate => N-Acetyl-alpha-D-glucosaminyl-diphospho-ditrans,octacis-undecaprenol. UDP-N-acetyl-D-glucosamine + di-trans,poly-cis-Undecaprenyl phosphate <=> N-Acetyl-alpha-D-glucosaminyl-diphospho-ditrans,octacis-undecaprenol + UMP (R12859, EC 2.7.8.33). Catalysed by UDP-GlcNAc:undecaprenyl-phosphate/decaprenyl-phosphate GlcNAc-1-phosphate transferase: NE857_07890.
- CDP-glycerol + 4-O-[(2R)-1-Glycerophospho]-N-acetyl-beta-D-mannosaminyl-(1->4)-N-acetyl-alpha-D-glucosaminyl-diphospho-ditrans,octacis-undecaprenol => PolyGroP-WTA. n CDP-glycerol + 4-O-[(2R)-1-Glycerophospho]-N-acetyl-beta-D-mannosaminyl-(1->4)-N-acetyl-alpha-D-glucosaminyl-diphospho-ditrans,octacis-undecaprenol <=> n CMP + PolyGroP-WTA (R12861, EC 2.7.8.12). Catalysed by CDP-glycerol glycerophosphotransferase: NE857_10800.

This pathway is Teichoic acid biosynthesis - Nocardiopsis exhalans.
KEGG pathway nex00552
Class: Metabolism > Glycan biosynthesis and metabolism
